One subsystem of EMBL GEMs Natribacillus halophilus DSM 21771, a genome-scale metabolic model of Natribacillus halophilus DSM 21771: 5 reactions.
The model file names no subsystems; reactions are grouped by the subsystem or pathway that their identifiers have in BiGG, VMH, KEGG or MetaCyc, so a group may be only a fragment of its pathway.

1. Fatty acid biosynthesis (n-C14:1)
   Dodecanoyl-ACP (n-C12:0ACP) + 2 H+ + Malonyl-[acyl-carrier protein] + Nicotinamide adenine dinucleotide phosphate - reduced => Acyl carrier protein + CO2 + H2O + Nicotinamide adenine dinucleotide phosphate + Cis-tetradec-7-enoyl-[acyl-carrier protein] (n-C14:1)  (cytosol)

2. Fatty acid biosynthesis (n-C16:0)
   3 H+ + Malonyl-[acyl-carrier protein] + Myristoyl-ACP (n-C14:0ACP) + 2 Nicotinamide adenine dinucleotide phosphate - reduced => Acyl carrier protein + CO2 + H2O + 2 Nicotinamide adenine dinucleotide phosphate + Palmitoyl-ACP (n-C16:0ACP)  (cytosol)

3. Fatty acid biosynthesis (n-C18:0)
   3 H+ + Malonyl-[acyl-carrier protein] + 2 Nicotinamide adenine dinucleotide phosphate - reduced + Palmitoyl-ACP (n-C16:0ACP) => Acyl carrier protein + CO2 + H2O + 2 Nicotinamide adenine dinucleotide phosphate + Octadecanoyl-ACP (n-C18:0ACP)  (cytosol)

4. Fatty acid biosynthesis (n-C20:0)
   3 H+ + Malonyl-[acyl-carrier protein] + 2 Nicotinamide adenine dinucleotide phosphate - reduced + Octadecanoyl-ACP (n-C18:0ACP) => Acyl carrier protein + CO2 + H2O + 2 Nicotinamide adenine dinucleotide phosphate + Eicosanoyl-ACP (n-C20:0)  (cytosol)

5. Fatty acid biosynthesis (n-C18:1)
   2 H+ + Malonyl-[acyl-carrier protein] + Nicotinamide adenine dinucleotide phosphate - reduced + Palmitoyl-ACP (n-C16:0ACP) => Acyl carrier protein + CO2 + H2O + Nicotinamide adenine dinucleotide phosphate + Cis-octadec-11-enoyl-[acyl-carrier protein] (n-C18:1)  (cytosol)

Subsystem: Fatty acid synthesis